Central carbon metabolism in cancer - Meriones unguiculatus (Mongolian gerbil)
KEGG pathway mun05230
Organism: Meriones unguiculatus (Mongolian gerbil) (Eukaryotes > Animals > Mammals > Rodents)
Genes are placed on KEGG's reference pathway by orthology. The organism may not use every step.
Class: Human Diseases > Cancer: overview

Malignant transformation of cells requires specific adaptations of cellular metabolism to support growth and survival. In the early twentieth century, Otto Warburg established that there are fundamental differences in the central metabolic pathways operating in malignant tissue. He showed that cancer cells consume a large amount of glucose, maintain high rate of glycolysis and convert a majority of glucose into lactic acid even under normal oxygen concentrations (Warburg's Effects). More recently, it has been recognized that the 'Warburg effect' encompasses a similarly increased utilization of glutamine. From the intermediate molecules provided by enhanced glycolysis and glutaminolysis, cancer cells synthesize most of the macromolecules required for the duplication of their biomass and genome. These cancer-specific alterations represent a major consequence of genetic mutations and the ensuing changes of signalling pathways in cancer cells. Three transcription factors, c-MYC, HIF-1 and p53, are key regulators and coordinate regulation of cancer metabolism in different ways, and many other oncogenes and tumor suppressor genes cluster along the signaling pathways that regulate c-MYC, HIF-1 and p53.

Interactions and regulation (reference wiring, genes placed by orthology):
- Key: -> activation, -| inhibition, => induced expression, =| repressed expression, --- binding, -+- dissociation, ..> indirect effect, -/- lost interaction, ... state change.
- Tp53 -> Sco2 (indirect effect)
- Sirt6 -| Myc; Hif1a
- Kit group (Kit, Met, Ret, Egfr, Erbb2, Ntrk1, Ntrk3, Pdgfra, Pdgfrb, Fgfr1, Fgfr2, Fgfr3) -> Hras group (Hras, Kras, Nras, 110544642 [NRAS]) (indirect effect)
- Hras group -> Raf1
- Raf1 -> Map2k1/Map2k2 (phosphorylation)
- Map2k1/Map2k2 -> Mapk1/Mapk3 (phosphorylation)
- Mapk1/Mapk3 -> Myc (phosphorylation)
- Myc => Gls/Gls2; Slc1a5; Slc2a2; Slc2a1; Hk3 group (Hk3, Hk1, Hk2, Hkdc1); Pgam1/Pgam2/110566373 [PGAM]; Pkm; Ldha group (Ldha, Ldhb, 110555710 [LDH], 110559675 [LDH], 132653653 [LDH])
- Tp53 -/- Sco2
- Tp53 -/- G6pd; Slc2a1/Slc2a2
- Sirt6 -/- Myc; Hif1a
- Hif1a => Slc2a1; Hk3 group; Pgam1/Pgam2/110566373 [PGAM]; Ldha group; Pkm; Pfkl/Pfkm/Pfkp; Pdk1
- Egfr -> Pik3cd group (Pik3cd, Pik3ca, Pik3cb, Pik3r1, Pik3r2, Pik3r3) (indirect effect)
- Pik3cd group -> Akt2/Akt1/Akt3 (indirect effect)
- Akt2/Akt1/Akt3 -> Mtor (indirect effect)
- Mtor -> Hif1a; Slc7a5 (indirect effect)
- Erbb2 -> Pik3cd group (indirect effect)
- Met -> Pik3cd group (indirect effect)
- Tp53 -/- Tigar; Pten
- Pdk1 -| Pdha2/Pdha1/Pdhb

Genes:
- Slc2a1 (110547453): solute carrier family 2, facilitated glucose transporter member 1 [K07299]
- Slc2a2 (110545687): solute carrier family 2, facilitated glucose transporter member 2 [K07593]
- Gck (110546096): hexokinase-4 isoform X1 [K12407; EC 2.7.1.2]
- Pkm (110549567): pyruvate kinase PKM isoform X2 [K00873; EC 2.7.1.40]
- Pdha2 (110540704): pyruvate dehydrogenase E1 component subunit alpha, testis-specific form, mitochondrial [K00161; EC 1.2.4.1]
- Pdha1 (110540250): pyruvate dehydrogenase E1 component subunit alpha, somatic form, mitochondrial [K00161; EC 1.2.4.1]
- Pdhb (110554623): pyruvate dehydrogenase E1 component subunit beta, mitochondrial [K00162; EC 1.2.4.1]
- Pdk1 (110565621): pyruvate dehydrogenase (acetyl-transferring) kinase isozyme 1, mitochondrial isoform X1 [K12077; EC 2.7.11.2]
- Tp53 (110555127): cellular tumor antigen p53 isoform X1 [K04451]
- Sco2 (110549664): protein SCO2 homolog, mitochondrial [K23755]
- Slc1a5 (110552655): neutral amino acid transporter B(0) [K05616]
- Sirt3 (110553899): NAD-dependent protein deacetylase sirtuin-3, mitochondrial isoform X2 [K11413; EC 2.3.1.286]
- Slc16a3 (110548831): monocarboxylate transporter 4 [K08180]
- Sirt6 (110548526): NAD-dependent protein deacylase sirtuin-6 isoform X1 [K11416; EC 2.3.1.286]
- Myc (110560064): myc proto-oncogene protein [K04377]
- Hif1a (110556968): hypoxia-inducible factor 1-alpha isoform X1 [K08268]
- Kit (110565064): mast/stem cell growth factor receptor Kit isoform X1 [K05091; EC 2.7.10.1]
- Met (110558703): hepatocyte growth factor receptor [K05099; EC 2.7.10.1]
- Ret (110558019): proto-oncogene tyrosine-protein kinase receptor Ret [K05126; EC 2.7.10.1]
- Egfr (110539539): epidermal growth factor receptor [K04361; EC 2.7.10.1]
- Erbb2 (110562952): receptor tyrosine-protein kinase erbB-2 [K05083; EC 2.7.10.1]
- Ntrk1 (110564977): high affinity nerve growth factor receptor isoform X1 [K03176; EC 2.7.10.1]
- Ntrk3 (110552446): NT-3 growth factor receptor isoform X4 [K05101; EC 2.7.10.1]
- Pdgfra (110558105): platelet-derived growth factor receptor alpha [K04363; EC 2.7.10.1]
- Pdgfrb (110546695): platelet-derived growth factor receptor beta [K05089; EC 2.7.10.1]
- Fgfr1 (110563307): fibroblast growth factor receptor 1 isoform X1 [K04362; EC 2.7.10.1]
- Fgfr2 (110554946): fibroblast growth factor receptor 2 isoform X3 [K05093; EC 2.7.10.1]
- Fgfr3 (110557305): fibroblast growth factor receptor 3 isoform X1 [K05094; EC 2.7.10.1]
- Hras (110553931): GTPase HRas isoform X1 [K02833]
- Kras (110558913): GTPase KRas isoform X1 [K07827]
- 110544642: GTPase NRas [K07828]
- Nras (110544765): GTPase NRas [K07828]
- Raf1 (110550814): RAF proto-oncogene serine/threonine-protein kinase isoform X2 [K04366; EC 2.7.11.1]
- Map2k1 (110559000): dual specificity mitogen-activated protein kinase kinase 1 [K04368; EC 2.7.12.2]
- Map2k2 (110555605): dual specificity mitogen-activated protein kinase kinase 2 isoform X1 [K04369; EC 2.7.12.2]
- Mapk1 (110553796): mitogen-activated protein kinase 1 isoform X2 [K04371; EC 2.7.11.24]
- Mapk3 (110547978): mitogen-activated protein kinase 3 [K04371; EC 2.7.11.24]
- Gls (110552022): glutaminase kidney isoform, mitochondrial isoform X1 [K01425; EC 3.5.1.2]
- Gls2 (110548970): glutaminase liver isoform, mitochondrial isoform X3 [K01425; EC 3.5.1.2]
- G6pd (110562527): glucose-6-phosphate 1-dehydrogenase [K00036; EC 1.1.1.49, 1.1.1.363]
- Hk3 (110549757): hexokinase-3 isoform X1 [K00844; EC 2.7.1.1]
- Hk1 (110563779): hexokinase-1 isoform X1 [K00844; EC 2.7.1.1]
- Hk2 (110561607): hexokinase-2 [K00844; EC 2.7.1.1]
- Hkdc1 (110563780): hexokinase HKDC1 isoform X1 [K00844; EC 2.7.1.1]
- Pfkl (110556091): ATP-dependent 6-phosphofructokinase, liver type [K00850; EC 2.7.1.11]
- Pfkm (110560092): ATP-dependent 6-phosphofructokinase, muscle type [K00850; EC 2.7.1.11]
- Pfkp (110560913): ATP-dependent 6-phosphofructokinase, platelet type isoform X1 [K00850; EC 2.7.1.11]
- Pgam1 (110556650): phosphoglycerate mutase 1 [K01834; EC 5.4.2.11]
- Pgam2 (110546101): phosphoglycerate mutase 2 [K01834; EC 5.4.2.11]
- 110566373: LOW QUALITY PROTEIN: phosphoglycerate mutase 1-like [K01834; EC 5.4.2.11]
- 110555710: L-lactate dehydrogenase A-like 6A [K00016; EC 1.1.1.27]
- Ldha (110559668): L-lactate dehydrogenase A chain isoform X1 [K00016; EC 1.1.1.27]
- 110559675: L-lactate dehydrogenase C chain isoform X1 [K00016; EC 1.1.1.27]
- Ldhb (110562166): L-lactate dehydrogenase B chain isoform X1 [K00016; EC 1.1.1.27]
- 132653653: L-lactate dehydrogenase A chain-like [K00016; EC 1.1.1.27]
- 110565063: isocitrate dehydrogenase [NADP] cytoplasmic [K00031; EC 1.1.1.42]
- Idh2 (110558679): isocitrate dehydrogenase [NADP], mitochondrial [K00031; EC 1.1.1.42]
- Idh1 (110563115): isocitrate dehydrogenase [NADP] cytoplasmic [K00031; EC 1.1.1.42]
- Tigar (110548619): fructose-2,6-bisphosphatase TIGAR [K14634; EC 3.1.3.46]
- Pten (110561175): phosphatidylinositol 3,4,5-trisphosphate 3-phosphatase and dual-specificity protein phosphatase PTEN [K01110; EC 3.1.3.16, 3.1.3.48, 3.1.3.67]
- Pik3cd (110565112): phosphatidylinositol 4,5-bisphosphate 3-kinase catalytic subunit delta isoform isoform X1 [K00922; EC 2.7.1.153]
- Pik3ca (110556252): phosphatidylinositol 4,5-bisphosphate 3-kinase catalytic subunit alpha isoform [K00922; EC 2.7.1.153]
- Pik3cb (110548394): phosphatidylinositol 4,5-bisphosphate 3-kinase catalytic subunit beta isoform isoform X1 [K00922; EC 2.7.1.153]
- Pik3r1 (110553683): phosphatidylinositol 3-kinase regulatory subunit alpha isoform X1 [K02649]
- Pik3r2 (110549145): phosphatidylinositol 3-kinase regulatory subunit beta [K02649]
- Pik3r3 (110563512): phosphatidylinositol 3-kinase regulatory subunit gamma isoform X1 [K02649]
- Akt2 (110556719): RAC-beta serine/threonine-protein kinase isoform X1 [K04456; EC 2.7.11.1]
- Akt1 (110558966): RAC-alpha serine/threonine-protein kinase [K04456; EC 2.7.11.1]
- Akt3 (110564898): RAC-gamma serine/threonine-protein kinase isoform X1 [K04456; EC 2.7.11.1]
- Mtor (110548161): serine/threonine-protein kinase mTOR [K07203; EC 2.7.11.1]
- Slc7a5 (110545213): large neutral amino acids transporter small subunit 1 [K13780]

Compounds on the reference map, across all species:
Pyruvate; Acetyl-CoA; L-Glutamate; 2-Oxoglutarate; D-Glucose; Oxaloacetate; Glycine; L-Alanine; Succinate; L-Aspartate; L-Arginine; L-Glutamine; L-Serine; L-Methionine; Phosphoenolpyruvate; L-Tryptophan; L-Phenylalanine; L-Tyrosine; D-Fructose 6-phosphate; D-Glucose 6-phosphate; L-Cysteine; Fumarate; L-Leucine; L-Histidine; L-Proline; (S)-Malate; L-Asparagine; Citrate; L-Valine; (S)-Lactate; 3-Phospho-D-glycerate; Isocitrate; D-Fructose 1,6-bisphosphate; L-Isoleucine; 2-Phospho-D-glycerate; beta-D-Fructose 2,6-bisphosphate; Superoxide

Related pathways:
- Glycolysis / Gluconeogenesis; Citrate cycle (TCA cycle); Pentose phosphate pathway; Oxidative phosphorylation; Alanine, aspartate and glutamate metabolism; Glycine, serine and threonine metabolism; Arginine and proline metabolism; Fatty acid metabolism; MAPK signaling pathway; HIF-1 signaling pathway; mTOR signaling pathway; PI3K-Akt signaling pathway
